Pathway: beta-Alanine metabolism - Methanococcus mangrovi CF
KEGG pathway mmvi00410
Organism: Methanococcus mangrovi CF
Genes are placed on KEGG's reference pathway by orthology. The organism may not use every step.
Only part of this genome's gene assignments is listed here.
Class: Metabolism > Metabolism of other amino acids

[Reactions]
  L-Aspartate => beta-Alanine. L-Aspartate <=> beta-Alanine + CO2 (R00489, EC 4.1.1.11). Catalysed by tyrosine decarboxylase / aspartate 1-decarboxylase: mfnA (ACS5L2_09105).
